Organism: Setaria viridis
Source: MapMan bin assignment (PLAZA 5.0)

Genes assigned to this bin (9):
LOC117833128 LOC117842709 LOC117844797 LOC117846017 LOC117849687 LOC117864056 LOC117864215 LOC117866496 LOC117866577

MapMan bin: Protein modification > phosphorylation > STE protein kinase superfamily > protein kinase (MAP3K-WNK)
Identifier: 18.4.2.4
Parent bin: Protein modification > phosphorylation > STE protein kinase superfamily
